Glyoxylate cycle in Thiothrix caldifontis

Class: Carbohydrate metabolism. Proteins placed by automatic annotation (unreviewed entries).

Sub-pathway: (S)-malate from isocitrate
Step 2 of 2: malate synthase (EC 2.3.3.9). Genes: glcB (SAMN05660964_00711, A0A1H3XJ10)
  glyoxylate + acetyl-CoA + H2O = (S)-malate + CoA + H(+) [RHEA:18181]
